A KEGG organism pathway
Organism: Borrelia tanukii (Prokaryotes > Bacteria > Spirochaetota > Borreliella)
Projected from a reference pathway through KEGG orthologs, so not all of it need apply to this organism.
Only part of this genome's gene assignments is listed here.

Genes:
- xth (QIA26_03160): exodeoxyribonuclease III [K01142; EC 3.1.11.2]
- ligA (QIA26_03260): NAD-dependent DNA ligase LigA [K01972; EC 6.5.1.2]
- polA (QIA26_03240): DNA polymerase I [K02335; EC 2.7.7.7]
- ung (QIA26_00775): uracil-DNA glycosylase [K03648; EC 3.2.2.27]
- recJ (QIA26_01775): single-stranded-DNA-specific exonuclease [K07462; EC 3.1.-.-]
- nth (QIA26_04280): endonuclease III [K10773; EC 3.2.2.-, 4.2.99.18]

Name of this pathway: Base excision repair - Borrelia tanukii
KEGG pathway batn03410
Class: Genetic Information Processing > Replication and repair

Base excision repair (BER) is the predominant DNA damage repair pathway for the processing of small base lesions, derived from oxidation and alkylation damages. BER is normally defined as DNA repair initiated by lesion-specific DNA glycosylases and completed by either of the two sub-pathways: short-patch BER where only one nucleotide is replaced and long-patch BER where 2-13 nucleotides are replaced. Each sub-pathway of BER relies on the formation of protein complexes that assemble at the site of the DNA lesion and facilitate repair in a coordinated fashion. This process of complex formation appears to provide an increase in specificity and efficiency to the BER pathway, thereby facilitating the maintenance of genome integrity by preventing the accumulation of highly toxic repair intermediates.
